Arginine and proline metabolism in Brochothrix thermosphacta DSM 20171
Subsystem of AGORA2 Brochothrix thermosphacta DSM 20171, a genome-scale metabolic model of Brochothrix thermosphacta DSM 20171, version 2.01. It holds 23 reactions and 20 genes.

reaction | equation | compartment | EC | gene rule | PMID
1P4H2CBXLAH: 1-Pyrroline-4-hydroxy-2-carboxylate aminohydrolase (decyclizing) | 1-Pyrroline-4-hydroxy-2-carboxylate + H2O + H+ <=> 2,5-Dioxopentanoate + Ammonium | cytosol | 3.5.4.22 | g.240107.CDS.1441 | -
ACOCT: N-acetylornithine carbamoyltransferase | N(2)-acetyl-L-ornithine + Carbamoyl phosphate => N-Acetyl-L-citrulline + phosphate | cytosol | 2.1.3.9 | g.240107.CDS.2319 | -
ACOTA: acetylornithine transaminase | N(2)-acetyl-L-ornithine + 2-Oxoglutarate <=> 2-acetamido-5-oxopentanoate + L-glutamate | cytosol | 2.6.1.11 | g.240107.CDS.829 | -
GLU5K: glutamate 5-kinase | ATP + L-glutamate => ADP + L-Glutamate 5-phosphate | cytosol | 2.7.2.11 | g.240107.CDS.684 | -
G5SDr: Glutamate-5-semialdehyde dehydrogenase, reversible | L-Glutamate 5-phosphate + H+ + NADPH <=> L-Glutamate 5-semialdehyde + NADP+ + phosphate | cytosol | 1.2.1.41 | g.240107.CDS.226 | -
ORNTAC: ornithine transacetylase | N(2)-acetyl-L-ornithine + L-glutamate <=> N-acetyl-L-glutamate(2-) + Ornithine | cytosol | 2.3.1.35 | g.240107.CDS.508 | -
ACGK: acetylglutamate kinase | N-acetyl-L-glutamate(2-) + ATP => N-acetyl-L-gamma-glutamyl phosphate(3-) + ADP | cytosol | 2.7.2.8 | g.240107.CDS.952 or g.240107.CDS.952 | -
HYPSUCORNS: putative succinylornthine synthesis (hypothetical reaction) | Ornithine + Succinate => H2O + N2-Succinyl-L-ornithine | cytosol | - | - | -
AMID: amidase | 4-Guanidinobutanamide + H2O => 4-Guanidinobutanoate + Ammonium | cytosol | 3.5.1.4 | g.240107.CDS.457 | -
AMID2: amidase | H2O + 2-Phenylacetamide => Ammonium + phenylacetate | cytosol | 3.5.1.4 | g.240107.CDS.457 | -
AMID4: amidase | Acetamide + H2O => Acetate + Ammonium | cytosol | 3.5.1.4 | g.240107.CDS.457 | -
AMID5: amidase | Acrylamide + H2O => acrylate + Ammonium | cytosol | 3.5.1.4 | g.240107.CDS.457 | -
EHGLAT: L-Erythro-4-Hydroxyglutamate:2-Oxoglutarate Aminotransferase | 2-Oxoglutarate + erythro-4-hydroxy-L-glutamate(1-) => 4-hydroxy-2-oxoglutarate(2-) + L-glutamate | cytosol | 2.6.1.1 | g.240107.CDS.1662 or g.240107.CDS.2346 or g.240107.CDS.847 or g.240107.CDS.2330 or g.240107.CDS.1359 or g.240107.CDS.1093 or g.240107.CDS.781 | -
GGGABADr: gamma-glutamyl-gamma aminobutyric acid dehydrogenase | gamma-glutamyl-gamma-butyraldehyde + H2O + NADP+ <=> gamma-glutamyl-gamma aminobutyric acid + 2 H+ + NADPH | cytosol | 1.2.1.- | g.240107.CDS.1873 | -
GGGABARr: Gamma-glutamyl-gamma aminobutyric acid dehydrogenase, NAD | gamma-glutamyl-gamma-butyraldehyde + H2O + NAD+ <=> gamma-glutamyl-gamma aminobutyric acid + 2 H+ + NADH | cytosol | 1.2.1.- | g.240107.CDS.1873 | -
MTAN: methylthioadenosine nucleosidase | 5-Methylthioadenosine + H2O => 5-Methylthio-D-ribose + Adenine | cytosol | 3.2.2.16 | g.240107.CDS.1185 and g.240107.CDS.1185 | -
NOS1: Nitric Oxide Synthase (Intermediate Forming) | L-arginine + H+ + NADPH + O2 => H2O + NADP+ + N-(omega)-Hydroxyarginine | cytosol | 1.14.13.39 | g.240107.CDS.285 | -
NWHARGOX: N-(omega)-Hydroxyarginine,NADPH:oxygen oxidoreductase (nitric-oxide-forming) | NADPH + 2 N-(omega)-Hydroxyarginine + 2 O2 => 2 L-citrulline + 2 H2O + H+ + NADP+ + 2 Nitric oxide | cytosol | 1.14.13.165 | g.240107.CDS.285 | -
P5CRyr: L-ProlineNADP+ 5-oxidoreductase | NADP+ + L-proline <=> 1-Pyrroline-5-carboxylate + 2 H+ + NADPH | cytosol | 1.5.1.2 | g.240107.CDS.469 | -
PRO1x: L-ProlineNAD+ 5-Oxidoreductase | NAD+ + L-proline => 1-Pyrroline-5-carboxylate + 2 H+ + NADH | cytosol | 1.5.1.2, 1.5.99.8 | g.240107.CDS.469 | -
SPMDAT1: Spermidine acetyltransferase | Acetyl-CoA + Spermidine => N(1)-acetylspermidinium(2+) + CoA + H+ | cytosol | 2.3.1.57 | g.240107.CDS.1731 | -
SPMDAT2: Spermidine acetyltransferase (N8) | Acetyl-CoA + Spermidine => CoA + H+ + N(8)-acetylspermidinium(2+) | cytosol | 2.3.1.57, 2.6.1.29 | g.240107.CDS.1731 | -
SUCCITRDSs: N-succinyl-L-citrulline desuccinylase (spontaneous) | H2O + N-succinyl-L-citrulline => L-citrulline + H+ + Succinate | cytosol | - | - | -

Genes: g.240107.CDS.1441, g.240107.CDS.952, g.240107.CDS.2319, g.240107.CDS.829, g.240107.CDS.457, g.240107.CDS.1662, g.240107.CDS.2346, g.240107.CDS.847, g.240107.CDS.2330, g.240107.CDS.1359, g.240107.CDS.1093, g.240107.CDS.781, g.240107.CDS.226, g.240107.CDS.1873, g.240107.CDS.684, g.240107.CDS.1185, g.240107.CDS.285, g.240107.CDS.508, g.240107.CDS.469, g.240107.CDS.1731